Organism: Octadecabacter arcticus 238. Proteins placed by automatic annotation (unreviewed entries).

Sub-pathway: CDP-diacylglycerol from sn-glycerol 3-phosphate
Step 1 of 3: glycerol-3-phosphate 1-O-acyltransferase (EC 2.3.1.15). Genes: OA238_c04420 (M9RG09)
  sn-glycerol 3-phosphate + an acyl-CoA = a 1-acyl-sn-glycero-3-phosphate + CoA [RHEA:15325]
Step 3 of 3: phosphatidate cytidylyltransferase (EC 2.7.7.41). Genes: OA238_c21650 (M9RI24)
  a 1,2-diacyl-sn-glycero-3-phosphate + CTP + H(+) = a CDP-1,2-diacyl-sn-glycerol + diphosphate [RHEA:16229]

Pathway: CDP-diacylglycerol biosynthesis (phospholipid metabolism) in Octadecabacter arcticus 238.
